XMP biosynthesis via de novo pathway in Chryseobacterium shigense

Class: Purine metabolism. Proteins placed by automatic annotation (unreviewed entries).

Sub-pathway: XMP from IMP
Step 1 of 1: IMP dehydrogenase (EC 1.1.1.205). Genes: guaB (SAMN05421639_11132, A0A1N7KIS0), guaB (HNP36_003774, A0A841N6D9)
  IMP + NAD(+) + H2O = XMP + NADH + H(+) [RHEA:11708]
